L-asparagine degradation I

Organism: Carica papaya
Source: PapayaCyc enzyme list, placed on PMN pathways by enzyme name (computationally predicted pathway/genome database)

Steps:
1. L-asparagine + H2O => L-aspartate + ammonium (EC 3.5.1.38, 3.5.1.1; ASPARAGHYD-RXN; location: periplasm (sensu Gram-negative Bacteria), cytosol)
   enzyme: asparaginase, encoded by EVM.TU.SUPERCONTIG_21.150, EVM.TU.SUPERCONTIG_3.238, EVM.TU.SUPERCONTIG_104.84, EVM.TU.SUPERCONTIG_195.34, EVM.TU.SUPERCONTIG_20.34
   enzyme: L-asparaginase, encoded by EVM.TU.SUPERCONTIG_13.272

Genes (6): EVM.TU.SUPERCONTIG_21.150, EVM.TU.SUPERCONTIG_3.238, EVM.TU.SUPERCONTIG_104.84, EVM.TU.SUPERCONTIG_13.272, EVM.TU.SUPERCONTIG_195.34, EVM.TU.SUPERCONTIG_20.34

Identifier: ASPARAGINE-DEG1-PWY
Pathway class: L-asparagine Degradation
Evidence in the reference record: experimental

Summary (from the reference record of this pathway):
Asparagine is the first amino acid discovered in plants. It is the major nitrogen transport and storage compound. In plants, asparagine is further metabolized in two routes, via asparaginase (see asparagine degradation I) or asparagine aminotransferase (see asparagine degradation II). Studies in pea suggested that the predominant route differs in different tissues. The asparaginase pathway predominates in seeds, whereas the aminotransferase pathway predominates in leaves. In the asparaginase pathway, as depicted here, asparagine is deaminated to release aspartate and ammonia. The liberated ammonia is reassimilated and utilized in synthesis of all nitrogen-containing-compounds of the cell and in particular the amino acids. In plants, there is no evidence that the other product aspartate is further metabolized to phosphoenolpyruvate as depicted in the MetaCyc human pathway (asparagine degradation I).
